CTP biosynthesis via de novo pathway in Fervidobacterium thailandense

Class: Pyrimidine metabolism. Proteins placed by automatic annotation (unreviewed entries).

Sub-pathway: UDP from UMP (UMPK route)
Step 1 of 1: UMP kinase (EC 2.7.4.22). Genes: pyrH (A4H02_03795, A0A1E3G381)
  UMP + ATP = UDP + ADP [RHEA:24400]

Sub-pathway: CTP from UDP
Step 2 of 2: CTP synthase (glutamine hydrolyzing) (EC 6.3.4.2). Genes: pyrG (A4H02_03165, A0A1E3G3Z0)
  UTP + L-glutamine + ATP + H2O = CTP + L-glutamate + ADP + phosphate + 2 H(+) [RHEA:26426]
  L-glutamine + H2O = L-glutamate + NH4(+) [RHEA:15889]
  UTP + NH4(+) + ATP = CTP + ADP + phosphate + 2 H(+) [RHEA:16597]
